Organism: Frieseomelitta varia. Proteins placed by automatic annotation (unreviewed entries).

Sub-pathway: IMP from AMP
Step 1 of 1: AMP deaminase (EC 3.5.4.6). Genes: E2986_11305 (A0A833R6X0)
  AMP + H2O + H(+) = IMP + NH4(+) [RHEA:14777]

Pathway: IMP biosynthesis via salvage pathway (purine metabolism) in Frieseomelitta varia.
